1-deoxy-D-xylulose 5-phosphate biosynthesis in Clavibacter lycopersici

Class: Metabolic intermediate biosynthesis. Proteins placed by automatic annotation (unreviewed entries).

Sub-pathway: 1-deoxy-D-xylulose 5-phosphate from D-glyceraldehyde 3-phosphate and pyruvate
Step 1 of 1: 1-deoxy-D-xylulose-5-phosphate synthase (EC 2.2.1.7). Genes: dxs (DZG00_07400, A0A399TBZ3)
  D-glyceraldehyde 3-phosphate + pyruvate + H(+) = 1-deoxy-D-xylulose 5-phosphate + CO2 [RHEA:12605]
